Protein homeostasis > ubiquitin-proteasome system > ubiquitin-fold protein conjugation > Cullin-based ubiquitylation complexes > CUL4-DDB1 E3 ubiquitin ligase complexes > substrate adaptor activities
Panicum hallii, MapMan bin assignment (PLAZA 5.0)

Identifier: 19.2.2.8.3.4
Parent bin: Protein homeostasis > ubiquitin-proteasome system > ubiquitin-fold protein conjugation > Cullin-based ubiquitylation complexes > CUL4-DDB1 E3 ubiquitin ligase complexes
Child terms with annotated genes: Protein homeostasis > ubiquitin-proteasome system > ubiquitin-fold protein conjugation > Cullin-based ubiquitylation complexes > CUL4-DDB1 E3 ubiquitin ligase complexes > substrate adaptor activities > substrate adaptor (OZS3) (1); Protein homeostasis > ubiquitin-proteasome system > ubiquitin-fold protein conjugation > Cullin-based ubiquitylation complexes > CUL4-DDB1 E3 ubiquitin ligase complexes > substrate adaptor activities > substrate adaptor (ABD1) (3); Protein homeostasis > ubiquitin-proteasome system > ubiquitin-fold protein conjugation > Cullin-based ubiquitylation complexes > CUL4-DDB1 E3 ubiquitin ligase complexes > substrate adaptor activities > substrate adaptor (ASG2) (1); Protein homeostasis > ubiquitin-proteasome system > ubiquitin-fold protein conjugation > Cullin-based ubiquitylation complexes > CUL4-DDB1 E3 ubiquitin ligase complexes > substrate adaptor activities > COP1-SPA substrate adaptor subcomplex (3)

Protein homeostasis > ubiquitin-proteasome system > ubiquitin-fold protein conjugation > Cullin-based ubiquitylation complexes > CUL4-DDB1 E3 ubiquitin ligase complexes > substrate adaptor activities > substrate adaptor (OZS3) (1):
Pahal.9G203800

Protein homeostasis > ubiquitin-proteasome system > ubiquitin-fold protein conjugation > Cullin-based ubiquitylation complexes > CUL4-DDB1 E3 ubiquitin ligase complexes > substrate adaptor activities > substrate adaptor (ABD1) (3):
- Pahal.4G010600
- Pahal.9G398400
- Pahal.9G505200

Protein homeostasis > ubiquitin-proteasome system > ubiquitin-fold protein conjugation > Cullin-based ubiquitylation complexes > CUL4-DDB1 E3 ubiquitin ligase complexes > substrate adaptor activities > substrate adaptor (ASG2) (1):
Pahal.9G576500

Protein homeostasis > ubiquitin-proteasome system > ubiquitin-fold protein conjugation > Cullin-based ubiquitylation complexes > CUL4-DDB1 E3 ubiquitin ligase complexes > substrate adaptor activities > COP1-SPA substrate adaptor subcomplex (3):
- Pahal.5G175100
- Pahal.1G414200
- Pahal.3G174600
